Fatty acid beta-oxidation in Paremcibacter congregatus

Class: Lipid metabolism. Proteins placed by automatic annotation (unreviewed entries).

Member: 3-hydroxyacyl-CoA dehydrogenase (EC 1.1.1.35). Genes: CRD36_11105 (A0A2G4YPY4)
  a (3S)-3-hydroxyacyl-CoA + NAD(+) = a 3-oxoacyl-CoA + NADH + H(+) [RHEA:22432]
Other members. Genes: CRD36_11370 (A0A2G4YQ16)
